Pathway: Carbon fixation pathways in prokaryotes - Parasphingorhabdus cellanae
KEGG pathway parj00720
Organism: Parasphingorhabdus cellanae (Prokaryotes > Bacteria > Alphaproteobacteria > Parasphingorhabdus)
The steps and any description are KEGG's general ones. This genome's genes are matched to them by orthology.
Only part of this genome's gene assignments is listed here.
Class: Metabolism > Energy metabolism

[Reductive citrate cycle (Arnon-Buchanan cycle) (module M00173, partly present)]
(1) Acetyl-CoA => Pyruvate. 2 Reduced ferredoxin + Acetyl-CoA + CO2 + 2 H+ <=> 2 Oxidized ferredoxin + Pyruvate + CoA (R01196, EC 1.2.7.11). Catalysed by 2-oxoglutarate/2-oxoacid ferredoxin oxidoreductase subunit alpha: J4G78_17640; 2-oxoglutarate/2-oxoacid ferredoxin oxidoreductase subunit beta: J4G78_17645.
(2) Pyruvate => Phosphoenolpyruvate. ATP + Pyruvate + Orthophosphate <=> AMP + Phosphoenolpyruvate + Diphosphate (R00206, EC 2.7.9.1). Catalysed by pyruvate, orthophosphate dikinase: J4G78_02005.
(3) Phosphoenolpyruvate => Oxaloacetate. Orthophosphate + Oxaloacetate <=> H2O + Phosphoenolpyruvate + CO2 (R00345, EC 4.1.1.31). Catalysed by phosphoenolpyruvate carboxylase: ppc (J4G78_14140).
(4) Oxaloacetate => (S)-Malate. (S)-Malate + NAD+ <=> Oxaloacetate + NADH + H+ (R00342, EC 1.1.1.37). Catalysed by malate dehydrogenase: mdh (J4G78_11645).
(5) (S)-Malate <=> Fumarate. (S)-Malate <=> Fumarate + H2O (R01082, EC 4.2.1.2). Catalysed by fumarate hydratase, class I: J4G78_14890; fumarate hydratase, class II: fumC (J4G78_04960).
(6) Fumarate <=> Succinate. Quinone + Succinate <=> Hydroquinone + Fumarate (R02164, EC 1.3.5.1). Catalysed by succinate dehydrogenase flavoprotein subunit: J4G78_03385; succinate dehydrogenase iron-sulfur subunit: J4G78_11620; succinate dehydrogenase cytochrome b subunit: sdhC (J4G78_03395); succinate dehydrogenase membrane anchor subunit: sdhD (J4G78_03390).
(7) Succinate => Succinyl-CoA. ATP + Succinate + CoA <=> ADP + Orthophosphate + Succinyl-CoA (R00405, EC 6.2.1.5). Catalysed by succinyl-CoA synthetase alpha subunit: sucD (J4G78_11655); succinyl-CoA synthetase beta subunit: sucC (J4G78_10425).
(8) Succinyl-CoA => 2-Oxoglutarate. 2 Reduced ferredoxin + Succinyl-CoA + CO2 + 2 H+ <=> 2 Oxidized ferredoxin + 2-Oxoglutarate + CoA (R01197, EC 1.2.7.11, 1.2.7.3). Catalysed by 2-oxoglutarate/2-oxoacid ferredoxin oxidoreductase subunit alpha: J4G78_17640; 2-oxoglutarate/2-oxoacid ferredoxin oxidoreductase subunit beta: J4G78_17645.
(9) 2-Oxoglutarate => Isocitrate. Isocitrate + NADP+ <=> 2-Oxoglutarate + CO2 + NADPH + H+ (R00267, EC 1.1.1.42). Catalysed by isocitrate dehydrogenase: J4G78_17325.
(10) Isocitrate => cis-Aconitate. Isocitrate <=> cis-Aconitate + H2O (R01900, EC 4.2.1.3). Catalysed by aconitate hydratase: acnA (J4G78_08915).
(11) cis-Aconitate => Citrate. Citrate <=> cis-Aconitate + H2O (R01325, EC 4.2.1.3). Catalysed by aconitate hydratase: acnA.
(12) Citrate => (3S)-Citryl-CoA. Reaction R01322.
(13) (3S)-Citryl-CoA => Oxaloacetate + Acetyl-CoA. Reaction R00354.

[Further reactions]
- Acetyl-CoA => Malonyl-CoA. ATP + Acetyl-CoA + HCO3- <=> ADP + Orthophosphate + Malonyl-CoA (R00742, EC 6.4.1.2). Catalysed by acetyl-CoA carboxylase, biotin carboxylase subunit: accC (J4G78_12490); acetyl-CoA carboxylase carboxyl transferase subunit alpha: J4G78_06000; acetyl-CoA carboxylase carboxyl transferase subunit beta: J4G78_17785; acetyl-CoA carboxylase biotin carboxyl carrier protein: accB (J4G78_12495).
- (S)-Methylmalonyl-CoA => (R)-Methylmalonyl-CoA. (R)-Methylmalonyl-CoA <=> (S)-Methylmalonyl-CoA (R02765, EC 5.1.99.1). Catalysed by methylmalonyl-CoA/ethylmalonyl-CoA epimerase: mce (J4G78_01335).
- (R)-Methylmalonyl-CoA <=> Succinyl-CoA (R00833, EC 5.4.99.2). Catalysed by methylmalonyl-CoA mutase: scpA (J4G78_01325).
- Acetoacetyl-CoA => Acetyl-CoA. 2 Acetyl-CoA <=> CoA + Acetoacetyl-CoA (R00238, EC 2.3.1.16, 2.3.1.9). Catalysed by acetyl-CoA C-acetyltransferase: J4G78_03030, J4G78_09765, J4G78_09795, J4G78_10620, J4G78_13655, J4G78_16470, J4G78_16475.
- 5,10-Methylenetetrahydrofolate => 5-Methyltetrahydrofolate. 5-Methyltetrahydrofolate + NAD+ <=> 5,10-Methylenetetrahydrofolate + NADH + H+ (R07168, EC 1.5.1.54). Catalysed by methylenetetrahydrofolate reductase (NADH): metF (J4G78_05495).
- Acetate => Acetyl-CoA. ATP + Acetate + CoA <=> AMP + Diphosphate + Acetyl-CoA (R00235, EC 6.2.1.1). Catalysed by acetyl-CoA synthetase: acs (J4G78_10520), acs (J4G78_17270).
